Organism: Manihot esculenta
Source: MapMan bin assignment (MapMan store resource 540)

Component IMP1 (2):
LOC110601119, LOC110602580

Component IMP2 (1):
LOC110620283

MapMan bin: Protein modification > targeting peptide maturation > mitochondrion > IMP inner mitochondrial membrane signal peptidase heterodimer
Identifier: 18.11.2.1
Parent bin: Protein modification > targeting peptide maturation > mitochondrion
Child terms with annotated genes: Protein modification > targeting peptide maturation > mitochondrion > IMP inner mitochondrial membrane signal peptidase heterodimer > component IMP1 (2); Protein modification > targeting peptide maturation > mitochondrion > IMP inner mitochondrial membrane signal peptidase heterodimer > component IMP2 (1)
